Oxidative phosphorylation in Tilletiaria anomala UBC 951

Class: Energy metabolism. Proteins placed by automatic annotation (unreviewed entries).

Other members. Genes: K437DRAFT_27353 (A0A066VA40), K437DRAFT_259147 (A0A066VKH1)
